# Chlorocyclohexane and chlorobenzene degradation - Pendulispora rubella
KEGG pathway prue00361
Organism: Pendulispora rubella (Prokaryotes > Bacteria > Myxococcota > Pendulispora)
Derived from the reference map by orthology, which does not show that the pathway is active here.
Class: Metabolism > Xenobiotics biodegradation and metabolism

## Reactions
1,3,4,6-Tetrachloro-1,4-cyclohexadiene => 2,4,5-Trichloro-2,5-cyclohexadiene-1-ol. 1,3,4,6-Tetrachloro-1,4-cyclohexadiene + H2O <=> 2,4,5-Trichloro-2,5-cyclohexadiene-1-ol + Hydrochloric acid (R05369, EC 3.8.1.5). Catalysed by haloalkane dehalogenase: LVJ94_32250.
2,4,5-Trichloro-2,5-cyclohexadiene-1-ol => 2,5-Dichloro-2,5-cyclohexadiene-1,4-diol. 2,4,5-Trichloro-2,5-cyclohexadiene-1-ol + H2O <=> 2,5-Dichloro-2,5-cyclohexadiene-1,4-diol + Hydrochloric acid (R05370, EC 3.8.1.5). Catalysed by haloalkane dehalogenase: LVJ94_32250.
2,5-Dichloro-carboxymethylenebut-2-en-4-olide => 2,5-Dichloro-4-oxohex-2-enedioate. 2,5-Dichloro-carboxymethylenebut-2-en-4-olide + H2O <=> 2,5-Dichloro-4-oxohex-2-enedioate (R06835, EC 3.1.1.45). Catalysed by carboxymethylenebutenolidase: LVJ94_15190, LVJ94_18995.
Chloroacetic acid => Glycolate. Chloroacetic acid + H2O <=> Glycolate + Hydrochloric acid (R05287, EC 3.8.1.2, 3.8.1.3). Catalysed by 2-haloacid dehalogenase: LVJ94_03615; haloacetate dehalogenase: LVJ94_00725, LVJ94_01920.
cis-2-Chloro-4-carboxymethylenebut-2-en-1,4-olide => 2-Chloromaleylacetate. cis-2-Chloro-4-carboxymethylenebut-2-en-1,4-olide + H2O <=> 2-Chloromaleylacetate (R05511, EC 3.1.1.45). Catalysed by carboxymethylenebutenolidase: LVJ94_15190, LVJ94_18995.
trans-4-Carboxymethylenebut-2-en-4-olide => 2-Maleylacetate. trans-4-Carboxymethylenebut-2-en-4-olide + H2O <=> 2-Maleylacetate (R06838, EC 3.1.1.45). Catalysed by carboxymethylenebutenolidase: LVJ94_15190, LVJ94_18995.
cis-4-Carboxymethylenebut-2-en-4-olide => 2-Maleylacetate. cis-4-Carboxymethylenebut-2-en-4-olide + H2O <=> 2-Maleylacetate (R03893, EC 3.1.1.45). Catalysed by carboxymethylenebutenolidase: LVJ94_15190, LVJ94_18995.
Protoanemonin => cis-Acetylacrylate. Protoanemonin + H2O <=> cis-Acetylacrylate (R05510, EC 3.1.1.45). Catalysed by carboxymethylenebutenolidase: LVJ94_15190, LVJ94_18995.
beta-1,2,3,4,5,6-Hexachlorocyclohexane => beta-2,3,4,5,6-Pentachlorocyclohexanol. beta-1,2,3,4,5,6-Hexachlorocyclohexane + H2O <=> beta-2,3,4,5,6-Pentachlorocyclohexanol + Hydrochloric acid (R07669, EC 3.8.1.5). Catalysed by haloalkane dehalogenase: LVJ94_32250.
beta-2,3,4,5,6-Pentachlorocyclohexanol => beta-2,3,5,6-Tetrachloro-1,4-cyclohexanediol. beta-2,3,4,5,6-Pentachlorocyclohexanol + H2O <=> beta-2,3,5,6-Tetrachloro-1,4-cyclohexanediol + Hydrochloric acid (R07670, EC 3.8.1.5). Catalysed by haloalkane dehalogenase: LVJ94_32250.
2,3,5-Trichlorodienelactone => 2,3,5-Trichloromaleylacetate. 2,3,5-Trichlorodienelactone + H2O <=> 2,3,5-Trichloromaleylacetate (R09136, EC 3.1.1.45). Catalysed by carboxymethylenebutenolidase: LVJ94_15190, LVJ94_18995.
